One subsystem of 2608404.3 (emmamglass/ProbioticsAndWomensHealth), a genome-scale metabolic model of Prevotella vespertina: 66 reactions and 62 genes.
The model file names no subsystems; reactions are grouped by the subsystem or pathway that their identifiers have in BiGG, VMH, KEGG or MetaCyc, so a group may be only a fragment of its pathway.
Gene identifiers with a prefix, such as keu:S101446_01006, appear to be sequence matches in KEGG and can belong to other species.

- PPi + APS → Sulfate + ATP in the cytosol. Sulfate Adenylyltransferase (EC 2.7.7.4), encoded by keu:S101446_01006 or mfn:Ga0123462_0407 or aar:Acear_2132 or apb:SAR116_1532 or rpe:RPE_1761 or swp:swp_1589 or nde:NIDE0411.
- ATP + APS ⇌ 3-phosphoadenylylsulfate + ADP + H+ in the cytosol. Adenylylsulfate Kinase (EC 2.7.1.25), encoded by keu:S101446_01006 or aar:Acear_2132 or apb:SAR116_1532 or rpe:RPE_1761 or nde:NIDE0411.
- AMP + H2O → Adenosine + Phosphate in the cytosol. 5'-Nucleotidase (EC 3.1.3.5), encoded by pmz:HMPREF0659_A6915 or mfn:Ga0123462_0850 or pmz:HMPREF0659_A6072 or dun:FDZ78_08885 or pje:CRM71_02125 or cts:Ctha_0342.
- ATP + Adenosine → ADP + AMP + H+ in the cytosol. ADENOSINE-KINASE-RXN (EC 2.7.1.20, 2.7.1.74), encoded by pdn:HMPREF9137_1215 or pje:CRM71_09360.
- Phosphate + Adenosine ⇌ Adenine + Ribose 1-phosphate in the cytosol. Purine Nucleoside Phosphorylase (EC 2.4.2.1), encoded by pfus:ADJ77_02900.
- PRPP + Adenine → PPi + AMP + H+ in the cytosol. ADENPRIBOSYLTRAN-RXN (EC 2.4.2.7, 2.4.2.8), encoded by pje:CRM71_08665 or pje:CRM71_02060.
- Adenine + deoxyribose-1-phosphate → Phosphate + Deoxyadenosine in the cytosol. Deoxyadenosine:orthophosphate ribosyltransferase (EC 2.4.2.1), encoded by pfus:ADJ77_02900.
- ATP + Deoxyadenosine ⇌ ADP + H+ + dAMP in the cytosol. ATP:deoxyadenosine 5'-phosphotransferase (EC 2.7.1.76), encoded by pdn:HMPREF9137_1215 or pje:CRM71_09360.
- dAMP + H2O → Deoxyadenosine + Phosphate in the cytosol. 2'-Deoxyadenosine 5'-monophosphate phosphohydrolase (EC 3.1.3.5), encoded by pmz:HMPREF0659_A6915 or mfn:Ga0123462_0850 or pmz:HMPREF0659_A6072 or dun:FDZ78_08885 or pje:CRM71_02125 or cts:Ctha_0342.
- ATP + H+ + dAMP ⇌ ADP + dADP in the cytosol. Atp:Damp Phosphotransferase (EC 2.7.4.11, 2.7.4.3), encoded by pdn:HMPREF9137_0049.
- ADP + trdrd ⇌ dADP + H2O + trdox in the cytosol. 2'-Deoxyadenosine 5'-diphosphate:oxidized-thioredoxin (EC 1.17.4.1), encoded by erm:EYR00_05710 or pfus:ADJ77_06520 or pfus:ADJ77_10570 or pfus:ADJ77_06515.
- Phosphoenolpyruvate + H+ + dADP ⇌ dATP + Pyruvate in the cytosol. dATP:pyruvate 2-O-phosphotransferase (EC 2.7.1.40), encoded by mlp:MLM_2537 or pfus:ADJ77_07845.
- GDP + Phosphoenolpyruvate + H+ ⇌ Pyruvate + GTP in the cytosol. GTP:pyruvate 2-O-phosphotransferase (EC 2.7.1.40), encoded by mlp:MLM_2537 or pfus:ADJ77_07845.
- Phosphoenolpyruvate + H+ + dGDP ⇌ dGTP + Pyruvate in the cytosol. dATP:pyruvate O2-phosphotransferase (EC 2.7.1.40), encoded by mlp:MLM_2537 or pfus:ADJ77_07845.
- H2O + dGTP ⇌ Deoxyguanosine + H+ + Triphosphate in the cytosol. dGTP triphosphohydrolase (EC 3.1.5.1), encoded by pje:CRM71_07340.
- H2O + dGTP → PPi + 2 H+ + dGMP in the cytosol. 2'-Deoxyguanosine 5'-triphosphate diphosphohydrolase (EC 3.6.1.-, 3.6.1.19), encoded by pdn:HMPREF9137_0575 or bvu:BVU_2575.
- dGMP + H2O → Deoxyguanosine + Phosphate in the cytosol. 2'-Deoxyguanosine 5'-monophosphate phosphohydrolase (EC 3.1.3.5), encoded by pmz:HMPREF0659_A6915 or mfn:Ga0123462_0850 or pmz:HMPREF0659_A6072 or dun:FDZ78_08885 or pje:CRM71_02125 or cts:Ctha_0342.
- ATP + H+ + dGMP ⇌ ADP + dGDP in the cytosol. Dgmp Phosphotransferase (EC 2.7.4.12, 2.7.4.8), encoded by poc:NCTC13071_00805 or pfus:ADJ77_05155.
- GDP + trdrd ⇌ dGDP + H2O + trdox in the cytosol. 2'-Deoxyguanosine 5'-diphosphate:oxidized-thioredoxin (EC 1.17.4.1), encoded by erm:EYR00_05710 or pfus:ADJ77_06520 or pfus:ADJ77_10570 or pfus:ADJ77_06515.
- HYXN + Ribose 1-phosphate → Phosphate + Inosine in the cytosol. Inosine:Phosphate Alpha-D-Ribosyltransferase (EC 2.4.2.1, 2.4.2.15), encoded by pfus:ADJ77_02900.
- IMP + H2O ⇌ Inosine + Phosphate in the cytosol. 5'-AMP nucleotidase (EC 3.1.3.5, 3.1.3.99), encoded by pmz:HMPREF0659_A6915 or mfn:Ga0123462_0850 or pmz:HMPREF0659_A6072 or dun:FDZ78_08885 or pje:CRM71_02125 or cts:Ctha_0342.
- XAN + Ribose 1-phosphate → Phosphate + Xanthosine in the cytosol. Xanthosine:Orthophosphate Ribosyltransferase (EC 2.4.2.-, 2.4.2.1), encoded by pfus:ADJ77_02900.
- Guanine + Ribose 1-phosphate → Phosphate + Guanosine in the cytosol. Purine Nucleoside Phosphorylase (EC 2.4.2.1, 2.4.2.15), encoded by pfus:ADJ77_02900.
- GMP + H2O ⇌ Guanosine + Phosphate in the cytosol. 5'-AMP nucleotidase (EC 3.1.3.5), encoded by pmz:HMPREF0659_A6915 or mfn:Ga0123462_0850 or pmz:HMPREF0659_A6072 or dun:FDZ78_08885 or pje:CRM71_02125 or cts:Ctha_0342.
- ADPribose + H2O → ribose-5-phosphate + AMP + 2 H+ in the cytosol. Adp-Ribose Pyrophosphatase (EC 3.6.1.-, 3.6.1.13, 3.6.1.21), encoded by pje:CRM71_03945.
- H2O + ATP → ADP + Phosphate + H+ in the cytosol. 3.6.4.9-RXN (EC 3.6.1.15, 3.6.1.3, 3.6.1.5), encoded by eao:BD94_2481 or mma:MM_2328 or tum:CBW65_20985 or pmz:HMPREF0659_A5509.
- ATP → cAMP + PPi + H+ in the cytosol. Adenylate Cyclase, Nucleus (EC 4.6.1.1), encoded by pfus:ADJ77_00060 or marb:CJ263_19585 or aba:Acid345_2395 or cyc:PCC7424_5004 or gba:J421_5846 or bof:FQV39_14950 or sesp:BN6_11700.
- GTP → cGMP + PPi + H+ in the cytosol. Guanylate Cyclase, Nucleus (EC 4.6.1.1, 4.6.1.2), encoded by pfus:ADJ77_00060 or marb:CJ263_19585 or aba:Acid345_2395 or cyc:PCC7424_5004 or gba:J421_5846 or bof:FQV39_14950 or sesp:BN6_11700.
- Guanine + H2O + H+ → XAN + NH3 in the cytosol. Guanine Deaminase (EC 3.5.4.3), encoded by pfus:ADJ77_10765.
- PRPP + XAN → PPi + H+ + XMP in the cytosol. Xmp:Pyrophosphate Phosphoribosyltransferase (EC 2.4.2.22, 2.4.2.8), encoded by pje:CRM71_02060 or pdn:HMPREF9137_1046.
- XMP + H2O → Xanthosine + Phosphate in the cytosol. Xanthosine 5'-Phosphate Phosphohydrolase (EC 3.1.3.5), encoded by pmz:HMPREF0659_A6915 or mfn:Ga0123462_0850 or pmz:HMPREF0659_A6072 or dun:FDZ78_08885 or pje:CRM71_02125 or cts:Ctha_0342.
- H2O + NAD + IMP ⇌ NADH + H+ + XMP in the cytosol. IMP dehydrogenase (EC 1.1.1.205), encoded by pdn:HMPREF9137_0247.
- ATP + NH3 + XMP → PPi + AMP + 3 H+ + GMP in the cytosol. Gmp Synthetase (EC 6.3.4.1, 6.3.5.2), encoded by pmz:HMPREF0659_A5937.
- ATP + H+ + GMP ⇌ ADP + GDP in the cytosol. Guanylate Kinase (EC 2.7.4.8), encoded by poc:NCTC13071_00805 or pfus:ADJ77_05155.
- H2O + ATP + L-Glutamine + XMP → PPi + AMP + L-Glutamate + 3 H+ + GMP in the cytosol. GMP synthase (EC 6.3.5.2), encoded by pmz:HMPREF0659_A5937.
- 5'-Phosphoribosyl-4-carboxy-5-aminoimidazole → 5-phosphoribosyl-5-carboxyaminoimidazole + H+ in the cytosol. 5-carboxyamino-1-(5-phospho-D-ribosyl)imidazole carboxymutase (EC 5.4.99.18), encoded by pfus:ADJ77_06405.
- ATP + AMP + H+ ⇌ 2 ADP in the cytosol. Adenylokinase (EC 2.7.4.3), encoded by pdn:HMPREF9137_0049.
- ATP + L-Aspartate + 5'-Phosphoribosyl-4-carboxy-5-aminoimidazole → ADP + Phosphate + 2 H+ + SAICAR in the cytosol. Phosphoribosylaminoimidazole-Succinocarboxamide Synthetase (EC 6.3.2.6), encoded by pje:CRM71_10900.
- SAICAR ⇌ Fumarate + AICAR in the cytosol. 6-N-(1,2-Dicarboxyethyl)Amp Amp-Lyase (EC 4.3.2.2), encoded by pje:CRM71_06835.
- Adenylosuccinate ⇌ AMP + Fumarate in the cytosol. 6-N-(1,2-dicarboxyethyl)AMP AMP-lyase (EC 4.3.2.2), encoded by pje:CRM71_06835.
- AICAR + 10-Formyltetrahydrofolate ⇌ FAICAR + Tetrahydrofolate in the cytosol. 10-Formyltetrahydrofolate:5'-phosphoribosyl-5-amino-4- (EC 2.1.2.3), encoded by pmz:HMPREF0659_A5388 or alq:C7Y71_005445.
- 10-Formyltetrahydrofolate + GAR ⇌ H+ + Tetrahydrofolate + N-Formyl-GAR in the cytosol. Phosphoribosylglycinamide Formyltransferase (EC 2.1.2.2), encoded by pje:CRM71_10280.
- H2O + ATP + L-Glutamine + N-Formyl-GAR → ADP + Phosphate + L-Glutamate + H+ + 5'-Phosphoribosylformylglycinamidine in the cytosol. Phosphoribosylformylglycinamidine Synthase (EC 6.3.5.3), encoded by pdn:HMPREF9137_0839.
- 5'-Phosphoribosylformylglycinamidine + ATP ⇌ AIR + ADP + Phosphate + H+ in the cytosol. Phosphoribosylformylglycinamidine Cyclo-Ligase (EC 6.3.3.1), encoded by pfus:ADJ77_08985.
- FAICAR → H2O + IMP in the cytosol. IMP 1,2-hydrolase (decyclizing) (EC 2.1.2.3, 3.5.4.10), encoded by pmz:HMPREF0659_A5388 or alq:C7Y71_005445.
- L-Aspartate + GTP + IMP → GDP + Adenylosuccinate + Phosphate + 2 H+ in the cytosol. ADENYLOSUCCINATE-SYNTHASE-RXN (EC 6.3.4.4), encoded by pdn:HMPREF9137_1169.
- ATP + GTP ⇌ Guanosine 5'-triphosphate,3'-diphosphate + AMP + 2 H+ in the cytosol. Gtp Diphosphokinase (EC 2.7.6.5), encoded by pje:CRM71_06165 or pfus:ADJ77_09925.
- H2O + Guanosine 5'-triphosphate,3'-diphosphate → Phosphate + H+ + Guanosine 3',5'-bis(diphosphate) in the cytosol. Guanosine-5'-Triphosphate,3'-Diphosphate Pyrophosphatase (EC 3.6.1.11, 3.6.1.40), encoded by tav:G4V39_10830.
- Guanosine 3',5'-bis(diphosphate) + H2O → PPi + GDP in the cytosol. Guanosine-3',5'-bis(diphosphate) 3'-pyrophosphohydrolase (EC 3.1.7.2), encoded by pje:CRM71_06165 or pfus:ADJ77_09925.
- ATP + APS → AppppA + Sulfate + H+ in the cytosol. APS:ATP adenylyltransferase (EC 2.7.7.53), encoded by mets:DK389_12320.
- ATP + ADP → Phosphate + H+ + AppppA in the cytosol. ADP:ATP adenylyltransferase (EC 2.7.7.53), encoded by mets:DK389_12320.
- PRPP + Guanine → PPi + H+ + GMP in the cytosol. Diphosphate 5-Phospho-Alpha-D-Ribosyltransferase (EC 2.4.2.22, 2.4.2.7, 2.4.2.8), encoded by pje:CRM71_08665 or pje:CRM71_02060 or pdn:HMPREF9137_1046.
- 5-Amino-4-imidazolecarboxyamide + PRPP → AICAR + PPi + H+ in the cytosol. 1-(5'-Phosphoribosyl)-5-Amino-4-Imidazolecarboxamide:Pyrophosphate Phosphoribosyltransferase (EC 2.4.2.7), encoded by pje:CRM71_08665.
- dITP + H2O → dIMP + PPi + 2 H+ in the cytosol. 2'-Deoxyinosine-5'-triphosphate pyrophosphohydrolase (EC 3.6.1.-, 3.6.1.19), encoded by pdn:HMPREF9137_0575 or bvu:BVU_2575.
- XTP + H2O → PPi + 2 H+ + XMP in the cytosol. XTP pyrophosphohydrolase (EC 3.6.1.-, 3.6.1.19, 3.6.1.66), encoded by pdn:HMPREF9137_0575 or bvu:BVU_2575.
- H2O + GTP → PPi + 2 H+ + GMP in the cytosol. GTP diphosphohydrolase (diphosphate-forming) (EC 3.6.1.19, 3.6.1.8), encoded by pdn:HMPREF9137_0575 or bvu:BVU_2575.
- H2O + ITP → PPi + 2 H+ + IMP in the cytosol. Inosine 5'-triphosphate pyrophosphohydrolase (EC 3.6.1.-, 3.6.1.19, 3.6.1.8), encoded by pdn:HMPREF9137_0575 or bvu:BVU_2575.
- 2',3'-Cyclic GMP + H2O ⇌ Gp + H+ in the cytosol. 2',3'-Cyclic GMP 3'-nucleotidohydrolase (EC 3.1.4.16), encoded by pmz:HMPREF0659_A5589 or cts:Ctha_0342.
- H2O + Gp → Phosphate + Guanosine in the cytosol. 3'-nucleotidase (GMP) (EC 3.1.3.6), encoded by pmz:HMPREF0659_A5589 or cts:Ctha_0342.
- 2',3'-Cyclic AMP + H2O ⇌ 3'-AMP + H+ in the cytosol. 2',3'-Cyclic AMP 3'-nucleotidohydrolase (EC 3.1.4.16), encoded by pmz:HMPREF0659_A5589 or cts:Ctha_0342.
- H2O + 3'-AMP → Phosphate + Adenosine in the cytosol. 3'-Adenosine monophosphate phosphohydrolase (EC 3.1.3.6), encoded by pmz:HMPREF0659_A5589 or cts:Ctha_0342.
- HYXN + PRPP → PPi + H+ + IMP in the cytosol. Hypoxanthine Phosphoribosyltransferase (EC 2.4.2.8), encoded by pje:CRM71_02060.
- H2O + L-Glutamine + PRPP → 5-Phosphoribosylamine + PPi + L-Glutamate + H+ in the cytosol. Glutamine Ribosylpyrophosphate 5-Phosphate Amidotransferase (EC 2.4.2.14), encoded by pmz:HMPREF0659_A5881.
- ATP + Glycine + 5-Phosphoribosylamine → ADP + Phosphate + H+ + GAR in the cytosol. Phosphoribosylglycinamide Synthetase (EC 6.3.4.13), encoded by pmz:HMPREF0659_A6752.
- Guanine + deoxyribose-1-phosphate → Phosphate + Deoxyguanosine in the cytosol. Deoxyguanosine:orthophosphate ribosyltransferase (EC 2.4.2.1, 2.4.2.4), encoded by pfus:ADJ77_02900.
- HYXN + deoxyribose-1-phosphate → Deoxyinosine + Phosphate in the cytosol. Deoxyinosine:orthophosphate ribosyltransferase (EC 2.4.2.1, 2.4.2.4), encoded by pfus:ADJ77_02900.

Subsystem: Purine metabolism